Pathway: Cell cycle - Chamaea fasciata (wrentit)
KEGG pathway cfai04110
Organism: Chamaea fasciata (wrentit) (Eukaryotes > Animals > Birds > Passeriformes)
Genes are placed on KEGG's reference pathway by orthology. The organism may not use every step.
Only part of this genome's gene assignments is listed here.
Class: Cellular Processes > Cell growth and death

Interactions and regulation (reference wiring, genes placed by orthology)
- Key: -> activation, -| inhibition, => induced expression, =| repressed expression, --- binding, -+- dissociation, ..> indirect effect, -/- lost interaction, ... state change.
- GSK3B -| CCND1/CCND2/CCND3 (phosphorylation)
- the complex of RBL1 + E2F4 + TFDP1/TFDP2 =| MYC
- MYC -| ZBTB17
- the complex of SMAD4/136302983 [SMAD4] + SMAD3 =| MYC
- the complex of SMAD4/136302983 [SMAD4] + SMAD3 => CDKN1A
- CDKN1A -| CCND1/CCND2/CCND3; the complex of CDK2 + CCNE2/CCNE1; the complex of CDK2 + CCNA1/CCNA2
- CCND1/CCND2/CCND3 -| RBL1/RBL2; RB1 (phosphorylation)
- RBL1/RBL2 -+- the complex of TFDP1/TFDP2 + E2F4
- RB1 -+- the complex of TFDP1/TFDP2 + E2F1/E2F2
- the complex of TFDP1/TFDP2 + E2F1/E2F2 => CCNE2/CCNE1
- the complex of CDK2 + CCNE2/CCNE1 -| CDKN1B; RB1 (phosphorylation)
- CDKN1B --- CCND1/CCND2/CCND3
- CDKN1B -| the complex of CDK2 + CCNA1/CCNA2
- the complex of CDK2 + CCNA1/CCNA2 -| RB1; E2F1/E2F2; FZR1 (phosphorylation)
- TGFB2/TGFB3 -> SMAD3 (indirect effect)
- SKP1/CUL1/RBX1 -| CDKN1B; CDKN1A (ubiquitination)
- MDM2 -| RB1
- ATM/ATR -> CHEK1 (phosphorylation)
- CHEK1 -| CDC25A (phosphorylation)
- CDC25A -> CDK2; CDK1 (dephosphorylation)
- CDKN2C -| CCND1/CCND2/CCND3
- GADD45G/GADD45A/GADD45B -> PCNA
- GADD45G/GADD45A/GADD45B -| CCNB2/CCNB3
- PCNA -| CCND1/CCND2/CCND3
- SFN -| CCNB2/CCNB3
- BUB1 --- BUB3
- the complex of BUB1B + MAD2L1/MAD2L2 + BUB3 -| ANAPC1 group (ANAPC1, ANAPC2, CDC27, ANAPC5, CDC16, ANAPC7, CDC23, ANAPC10, CDC26, ANAPC13, ANAPC15, ANAPC16, 136305819 [APC15])
- MAD1L1 -> MAD2L1/MAD2L2
- the complex of CDC20 + ANAPC1 group -| PTTG1 (ubiquitination)
- the complex of CDC20 + ANAPC1 group -> the complex of FZR1 + ANAPC1 group (indirect effect)
- the complex of FZR1 + ANAPC1 group -| PLK1 (ubiquitination)
- the complex of CDK7 + CCNH -> CDK1; CDK2 (phosphorylation)
- the complex of CDK1 + CCNA1/CCNA2 phosphorylates RB1
- the complex of CDK1 + CCNB2/CCNB3 -> PLK1 (phosphorylation)
- SKP1/CUL1/RBX1 -| the complex of CDK2 + CCNE2/CCNE1 (ubiquitination)
- ABL1 --- RB1
- HDAC2/HDAC1 --- RB1
- WEE1 -| CDK1 (phosphorylation)
- ANAPC1 group -| FZR1
- CDC14B/CDC14A -> the complex of FZR1 + ANAPC1 group (dephosphorylation)

Genes
- CDK1 (136294150): cyclin-dependent kinase 1 [K02087; EC 2.7.11.22, 2.7.11.23]
- BUB1 (136286417): checkpoint serine/threonine-protein kinase [K02178; EC 2.7.11.1]
- BUB3 (136293780): cell cycle arrest protein BUB3 [K02180]
- CDK7 (136288281): cyclin-dependent kinase 7 [K02202; EC 2.7.11.22, 2.7.11.23]
- CDK2 (136304984): cyclin-dependent kinase 2 [K02206; EC 2.7.11.22]
- MCM5 (136290284): DNA replication licensing factor MCM5 [K02209; EC 5.6.2.3]
- MCM4 (136288451): DNA replication licensing factor MCM4 [K02212; EC 5.6.2.3]
- CDC7 (136294597): cell division control protein 7 [K02214; EC 2.7.11.1]
- CHEK1 (136300749): serine/threonine-protein kinase CHEK1 [K02216; EC 2.7.11.1]
- MAD2L1 (136290460): mitotic spindle assembly checkpoint protein MAD2 [K02537]
- MCM2 (136296461): DNA replication licensing factor MCM2 [K02540; EC 5.6.2.3]
- MCM3 (136287895): DNA replication licensing factor MCM3 [K02541; EC 5.6.2.3]
- MCM6 (136293524): DNA replication licensing factor MCM6 [K02542; EC 5.6.2.3]
- ORC1 (136294298): origin recognition complex subunit 1 [K02603]
- 136293201: origin recognition complex subunit 2 [K02604]
- ORC4 (136293539): origin recognition complex subunit 4 [K02606]
- ORC5 (136289250): origin recognition complex subunit 5 [K02607]
- GSK3B (136284855): glycogen synthase kinase 3 beta [K03083; EC 2.7.11.26]
- SKP1 (136297197): S-phase kinase-associated protein 1 [K03094]
- CUL1 (136294041): cullin 1 [K03347]
- ANAPC1 (136286424): anaphase-promoting complex subunit 1 [K03348]
- ANAPC2 (136299660): anaphase-promoting complex subunit 2 [K03349]
- CDC27 (136301705): anaphase-promoting complex subunit 3 [K03350]
- ANAPC5 (136298556): anaphase-promoting complex subunit 5 [K03352]
- CDC16 (136285481): anaphase-promoting complex subunit 6 [K03353]
- ANAPC7 (136298696): anaphase-promoting complex subunit 7 [K03354]
- CDC23 (136297429): anaphase-promoting complex subunit 8 [K03355]
- ANAPC10 (136291458): anaphase-promoting complex subunit 10 [K03357]
- CDC26 (136299488): anaphase-promoting complex subunit 12 [K03359]
- CDC20 (136294669): cell division cycle 20, cofactor of APC complex [K03363]
- FZR1 (136302189): cell division cycle 20-like protein 1, cofactor of APC complex [K03364]
- PPP2R1A (136304909): serine/threonine-protein phosphatase 2A regulatory subunit A [K03456]
- RBX1 (136289920): E3 ubiquitin-protein ligase RBX1 [K03868; EC 2.3.2.32]
- MYC (136285174): Myc proto-oncogene protein [K04377]
- PPP2CB (136290414): serine/threonine-protein phosphatase 2A catalytic subunit [K04382; EC 3.1.3.16]
- PPP2CA (136297172): serine/threonine-protein phosphatase 2A catalytic subunit [K04382; EC 3.1.3.16]
- GADD45G (136288932): growth arrest and DNA-damage-inducible protein [K04402]
- GADD45A (136294834): growth arrest and DNA-damage-inducible protein [K04402]
- GADD45B (136302137): growth arrest and DNA-damage-inducible protein [K04402]
- EP300 (136289921): E1A/CREB-binding protein [K04498; EC 2.3.1.48]
- CREBBP (136297976): E1A/CREB-binding protein [K04498; EC 2.3.1.48]
- SMAD4 (136287997): mothers against decapentaplegic homolog 4 [K04501]
- 136302983: mothers against decapentaplegic homolog 4 [K04501]
- CCND1 (136292138): G1/S-specific cyclin-D1 [K04503]
- RBL1 (136298205): retinoblastoma-like protein 1 [K04681]
- E2F4 (136295843): transcription factor E2F4/5 [K04682]
- TFDP1 (136285485): transcription factor Dp-1 [K04683]
- ATM (136285093): serine-protein kinase ATM [K04728; EC 2.7.11.1]
- PCNA (136302724): proliferating cell nuclear antigen [K04802]
- HDAC2 (136287048): histone deacetylase 1/2 [K06067; EC 3.5.1.98]
- HDAC1 (136301351): histone deacetylase 1/2 [K06067; EC 3.5.1.98]
- RB1 (136285239): retinoblastoma-associated protein [K06618]
- ABL1 (136299403): abelson tyrosine-protein kinase 1 [K06619; EC 2.7.10.2]
- CDKN2C (136294748): cyclin-dependent kinase inhibitor 2C [K06622]
- CDKN1B (136290044): cyclin-dependent kinase inhibitor 1B [K06624]
- CDKN1A (136301158): cyclin-dependent kinase inhibitor 1A [K06625]
- CCNE2 (136286672): G1/S-specific cyclin-E1 [K06626]
- CCNE1 (136295928): G1/S-specific cyclin-E1 [K06626]
- CCNA1 (136285934): cyclin-A [K06627]
- CCNA2 (136291525): cyclin-A [K06627]
- CDC45 (136298671): cell division control protein 45 [K06628]
- DBF4 (136297818): protein DBF4 [K06629]
- DBF4B (136301984): protein DBF4 [K06629]
- YWHAE (136300070): 14-3-3 protein epsilon [K06630]
- PLK1 (136297794): polo-like kinase 1 [K06631; EC 2.7.11.21]
- WEE1 (136292179): wee1-like protein kinase [K06632; EC 2.7.11.1]
- CCNH (136288540): cyclin H [K06634]
- PTTG1 (136297278): securin [K06635]
- SMC1B (136289977): structural maintenance of chromosome 1 [K06636]
- SMC1A (136305634): structural maintenance of chromosome 1 [K06636]
- BUB1B (136291958): mitotic checkpoint serine/threonine-protein kinase BUB1 beta [K06637; EC 2.7.11.1]
- CDC14B (136288476): cell division cycle 14 [K06639; EC 3.1.3.16, 3.1.3.48]
- CDC14A (136294542): cell division cycle 14 [K06639; EC 3.1.3.16, 3.1.3.48]
- ATR (136295037): serine/threonine-protein kinase ATR [K06640; EC 2.7.11.1]
- MDM2 (136289429): E3 ubiquitin-protein ligase Mdm2 [K06643; EC 2.3.2.27]
- SFN (136301346): stratifin [K06644]
- CDC25A (136300354): M-phase inducer phosphatase 1 [K06645; EC 3.1.3.48]
- SMC3 (136293852): structural maintenance of chromosome 3 (chondroitin sulfate proteoglycan 6) [K06669]
- RAD21 (136285678): cohesin complex subunit SCC1 [K06670]
- 136285389: cohesin complex subunit SA-1/2 [K06671]
- STAG1 (136295513): cohesin complex subunit SA-1/2 [K06671]
- STAG2 (136300341): cohesin complex subunit SA-1/2 [K06671]
- NIPBL (136288191): cohesin loading factor subunit SCC2 [K06672]
- MAD1L1 (136297858): mitotic spindle assembly checkpoint protein MAD1 [K06679]
- E2F2 (136301522): transcription factor E2F2 [K09389]
- TFDP2 (136295033): transcription factor Dp-2 [K09392]
- CCND2 (136289722): G1/S-specific cyclin-D2 [K10151]
- CCND3 (136300956): G1/S-specific cyclin-D3 [K10152]
- ZBTB17 (136300413): zinc finger and BTB domain-containing protein 17 [K10500]
- CDT1 (136295991): chromatin licensing and DNA replication factor 1 [K10727]
- ATRX (136300136): transcriptional regulator ATRX [K10779]
- MAU2 (136302205): MAternally affected uncoordination [K11266]
- PDS5B (136285169): sister chromatid cohesion protein PDS5 [K11267]
- PDS5A (136291046): sister chromatid cohesion protein PDS5 [K11267]
- ESCO1 (136289125): N-acetyltransferase [K11268; EC 2.3.1.-]
- DDX11 (136289927): chromosome transmission fidelity protein 1 [K11273; EC 5.6.2.7]
- HDAC8 (136300161): histone deacetylase 8 [K11405; EC 3.5.1.98]
- NDC80 (136289246): kinetochore protein NDC80 [K11547]
- SGO1 (136295891): shugoshin-like 1 [K11580]
- PPP2R5D (136286252): serine/threonine-protein phosphatase 2A regulatory subunit B' [K11584]
- PPP2R5A (136286581): serine/threonine-protein phosphatase 2A regulatory subunit B' [K11584]
- PPP2R5C (136292721): serine/threonine-protein phosphatase 2A regulatory subunit B' [K11584]
- PPP2R5E (136292790): serine/threonine-protein phosphatase 2A regulatory subunit B' [K11584]
- ANAPC13 (136295306): anaphase-promoting complex subunit 13 [K12456]
- TGFB2 (136286554): transforming growth factor beta-2 [K13376]
- TGFB3 (136292607): transforming growth factor beta-3 [K13377]
- MAD2L2 (136300658): mitotic spindle assembly checkpoint protein MAD2B [K13728]
- YWHAZ (136286370): 14-3-3 protein beta/theta/zeta [K16197]
- YWHAQ (136287303): 14-3-3 protein beta/theta/zeta [K16197]
- YWHAB (136298184): 14-3-3 protein beta/theta/zeta [K16197]
- YWHAH (136298767): 14-3-3 protein gamma/eta [K16198]
- YWHAG (136299755): 14-3-3 protein gamma/eta [K16198]
- RBL2 (136295726): retinoblastoma-like protein 2 [K16332]
- E2F1 (136298115): transcription factor E2F1 [K17454]
- CCNB2 (136297024): G2/mitotic-specific cyclin-B2 [K21770]
- CCNB3 (136300288): G2/mitotic-specific cyclin-B3 [K21771]
- TRIP13 (136293350): pachytene checkpoint protein 2 [K22399]
- SMAD3 (136296959): mothers against decapentaplegic homolog 3 [K23605]
- WAPL (136294134): wings apart-like protein [K25163]
- ANAPC15 (136305730): anaphase-promoting complex subunit 15 [K25228]
- 136305819: anaphase-promoting complex subunit 15 [K25228]
- ANAPC16 (136294214): anaphase-promoting complex subunit 16 [K25229]
- MAD2L1BP (136286734): MAD2L1-binding protein [K26093]
